# Protein modification > phosphorylation > CMGC protein kinase superfamily > CDK protein kinase families > protein kinase (CDKG)

Organism: Zea mays
Source: MapMan bin assignment (MapMan store resource 537)

Genes assigned to this bin (3):
- LOC100501339 (uncharacterized LOC100501339)
- LOC103627383 (cyclin-dependent kinase G-1-like)
- LOC103641791 (cyclin-dependent kinase G-2-like)

Identifier: 18.4.3.1.7
Parent bin: Protein modification > phosphorylation > CMGC protein kinase superfamily > CDK protein kinase families
